Pathway: Glycerophospholipid metabolism - Nymphaea colorata (blue-petal water lily)
KEGG pathway ncol00564
Organism: Nymphaea colorata (blue-petal water lily) (Eukaryotes > Plants > Basal angiosperms > Water-lily family)
Genes are placed on KEGG's reference pathway by orthology. The organism may not use every step.
Class: Metabolism > Lipid metabolism

Phosphatidylethanolamine (PE) biosynthesis, ethanolamine => PE (module M00092, complete in this genome)
(1) Ethanolamine => Ethanolamine phosphate. ATP + Ethanolamine <=> ADP + Ethanolamine phosphate (R01468, EC 2.7.1.82). Catalysed by ethanolamine kinase: 116245807; choline/ethanolamine kinase: 116267441, 116246240.
(2) Ethanolamine phosphate => CDP-ethanolamine. CTP + Ethanolamine phosphate <=> Diphosphate + CDP-ethanolamine (R02038, EC 2.7.7.14). Catalysed by ethanolamine-phosphate cytidylyltransferase: 116254870, 116254871.
(3) CDP-ethanolamine => Phosphatidylethanolamine. CDP-ethanolamine + 1,2-Diacyl-sn-glycerol <=> CMP + Phosphatidylethanolamine (R02057, EC 2.7.8.1). Catalysed by ethanolaminephosphotransferase: 116264377, 116268162.

Phosphatidylcholine (PC) biosynthesis, choline => PC (module M00090, partly present)
(1) Choline => Choline phosphate. ATP + Choline <=> ADP + Choline phosphate (R01021, EC 2.7.1.32). Catalysed by choline/ethanolamine kinase: 116267441, 116246240.
(2) Choline phosphate => CDP-choline. CTP + Choline phosphate <=> Diphosphate + CDP-choline (R01890, EC 2.7.7.15). Catalysed by choline-phosphate cytidylyltransferase: 116253675, 116265759.
(3) CDP-choline => Phosphatidylcholine. Reaction R01321. No gene is listed for this step.

Phosphatidylethanolamine (PE) biosynthesis, PA => PS => PE (module M00093, partly present)
(1) Phosphatidate => CDP-diacylglycerol. CTP + Phosphatidate <=> Diphosphate + CDP-diacylglycerol (R01799, EC 2.7.7.41). Catalysed by phosphatidate cytidylyltransferase: 116265281, 116267295, 116260350.
(2) CDP-diacylglycerol => Phosphatidylserine. Reaction R01800. No gene is listed for this step.
(3) Phosphatidylserine => Phosphatidylethanolamine. Phosphatidylserine <=> Phosphatidylethanolamine + CO2 (R02055, EC 4.1.1.65). Catalysed by phosphatidylserine decarboxylase: 116265127, 116266885.

Further reactions
  Phosphatidyl-N-methylethanolamine => Phosphatidyl-N-dimethylethanolamine. S-Adenosyl-L-methionine + Phosphatidyl-N-methylethanolamine <=> S-Adenosyl-L-homocysteine + Phosphatidyl-N-dimethylethanolamine (R03424, EC 2.1.1.71). Catalysed by phosphatidyl-N-methylethanolamine N-methyltransferase: 116251289.
  Phosphatidyl-N-dimethylethanolamine => Phosphatidylcholine. S-Adenosyl-L-methionine + Phosphatidyl-N-dimethylethanolamine <=> S-Adenosyl-L-homocysteine + Phosphatidylcholine (R01320, EC 2.1.1.71). Catalysed by phosphatidyl-N-methylethanolamine N-methyltransferase: 116251289.
  Phosphatidylcholine => Phosphatidate. Phosphatidylcholine + H2O <=> Phosphatidate + Choline (R01310, EC 3.1.4.4). Catalysed by phospholipase D1/2: 116260858, 116261045, 116251054, 116262022, 116262536, 116253133, 116254934, 116255657, 116246145, 116267537, 116247725; phospholipase D3/4: 116252932.
  Phosphatidate => 1,2-Diacyl-sn-glycerol. Phosphatidate + H2O <=> 1,2-Diacyl-sn-glycerol + Orthophosphate (R02239, EC 3.1.3.4). Catalysed by phosphatidate phosphatase LPIN: 116250312, 116262154, 116254206; diacylglycerol diphosphate phosphatase / phosphatidate phosphatase: 116264448, 116265007, 116246682, 116248588, 116249199.
  1,2-Diacyl-sn-glycerol => Phosphatidate. ATP + 1,2-Diacyl-sn-glycerol <=> ADP + Phosphatidate (R02240, EC 2.7.1.107). Catalysed by diacylglycerol kinase (ATP): 116251080, 116264801, 116257372, 116260497.
  Phosphatidylcholine => Choline phosphate + 1,2-Diacyl-sn-glycerol. Phosphatidylcholine + H2O <=> 1,2-Diacyl-sn-glycerol + Choline phosphate (R01312, EC 3.1.4.3). Catalysed by phospholipase C: 116253661, 116254466, 116267527, 116257303, 116258108.
  Phosphatidylcholine => 1-Acyl-sn-glycero-3-phosphocholine. Phosphatidylcholine + H2O <=> 1-Acyl-sn-glycero-3-phosphocholine + Fatty acid (R01315, EC 3.1.1.4). Catalysed by secretory phospholipase A2: 116262804, 116258519; TAG lipase / steryl ester hydrolase / phospholipase A2 / LPA acyltransferase: 116248387.
  1-Acyl-sn-glycero-3-phosphocholine => Phosphatidylcholine. Acyl-CoA + 1-Acyl-sn-glycero-3-phosphocholine <=> CoA + Phosphatidylcholine (R01318, EC 2.3.1.23). Catalysed by lysophosphatidylcholine acyltransferase / lyso-PAF acetyltransferase: 116260932, 116251099; lysophospholipid acyltransferase: 116260565.
  Phosphatidylcholine => 2-Acyl-sn-glycero-3-phosphocholine. Phosphatidylcholine + H2O <=> 2-Acyl-sn-glycero-3-phosphocholine + Fatty acid (R01316, EC 3.1.1.32). Catalysed by phospholipase A1: 116260744, 116267531.
  sn-Glycero-3-phosphocholine => sn-Glycerol 3-phosphate + Choline. sn-Glycero-3-phosphocholine + H2O <=> Choline + sn-Glycerol 3-phosphate (R01030, EC 3.1.4.46). Catalysed by glycerophosphoryl diester phosphodiesterase: 116258092, 116258521; glycerophosphodiester phosphodiesterase: 116258115.
  sn-Glycerol 3-phosphate <=> Glycerone phosphate. sn-Glycerol 3-phosphate + NAD+ <=> Glycerone phosphate + NADH + H+ (R00842, EC 1.1.1.8). Catalysed by glycerol-3-phosphate dehydrogenase (NAD+): 116254929, 116254958, 116247769, 116259790.
  1-Acyl-sn-glycerol 3-phosphate => Phosphatidate. Phosphatidate + CoA <=> 1-Acyl-sn-glycerol 3-phosphate + Acyl-CoA (R02241, EC 2.3.1.51). Catalysed by 1-acyl-sn-glycerol-3-phosphate acyltransferase: 116262845; lysocardiolipin and lysophospholipid acyltransferase: 116250203, 116253627; lysophospholipid acyltransferase: 116260565; lysophosphatidic acid acyltransferase / lysophosphatidylinositol acyltransferase: 116253946, 116266567; TAG lipase / steryl ester hydrolase / phospholipase A2 / LPA acyltransferase: 116248387.
  sn-Glycerol 3-phosphate <=> Glycerone phosphate. sn-Glycerol 3-phosphate + FAD <=> Glycerone phosphate + FADH2 (R00848, EC 1.1.5.3). Catalysed by glycerol-3-phosphate dehydrogenase: 116252897.
  sn-Glycerol 3-phosphate => 1-Acyl-sn-glycerol 3-phosphate. sn-Glycerol 3-phosphate + Acyl-CoA <=> 1-Acyl-sn-glycerol 3-phosphate + CoA (R00851, EC 2.3.1.15). Catalysed by glycerol-3-phosphate O-acyltransferase: 116266089; glycerol-3-phosphate O-acyltransferase 3/4: 116255111; glycerol-3-phosphate acyltransferase: 116263401, 116254334, 116254364, 116264560, 116265435, 116255415, 116256723, 116246780.
  CDP-glycerol => sn-Glycerol 3-phosphate. CDP-glycerol + H2O <=> CMP + sn-Glycerol 3-phosphate (R00855, EC 3.6.1.16). Catalysed by manganese-dependent ADP-ribose/CDP-alcohol diphosphatase: 116250524.
  Acyl-CoA + sn-Glycerol 3-phosphate => 2-Acyl-sn-glycerol 3-phosphate. sn-Glycerol 3-phosphate + Acyl-CoA <=> 2-Acyl-sn-glycerol 3-phosphate + CoA (R06872, EC 2.3.1.198). Catalysed by glycerol-3-phosphate acyltransferase: 116263401, 116254334, 116254364, 116264560, 116265435, 116255415, 116256723, 116246780.
  Phosphatidylserine => 2-Acyl-sn-glycero-3-phosphoserine. Phosphatidylserine + H2O <=> 2-Acyl-sn-glycero-3-phosphoserine + Fatty acid (R04034, EC 3.1.1.32). Catalysed by phospholipase A1: 116260744, 116267531.
  2-Acyl-sn-glycero-3-phosphocholine => sn-Glycero-3-phosphocholine. 2-Acyl-sn-glycero-3-phosphocholine + H2O <=> sn-Glycero-3-phosphocholine + Fatty acid (R02747, EC 3.1.1.5). Catalysed by lysophospholipase II: 116255852, 116245959.
  Phosphatidylethanolamine => Phosphatidate. Phosphatidylethanolamine + H2O <=> Ethanolamine + Phosphatidate (R02051, EC 3.1.4.4). Catalysed by phospholipase D1/2: 116260858, 116261045, 116251054, 116262022, 116262536, 116253133, 116254934, 116255657, 116246145, 116267537, 116247725; phospholipase D3/4: 116252932.
  Phosphatidylethanolamine => Ethanolamine phosphate + 1,2-Diacyl-sn-glycerol. Phosphatidylethanolamine + H2O <=> 1,2-Diacyl-sn-glycerol + Ethanolamine phosphate (R02052, EC 3.1.4.3). Catalysed by phospholipase C: 116253661, 116254466, 116267527, 116257303, 116258108.
  Ethanolamine phosphate => N-Methylethanolamine phosphate. S-Adenosyl-L-methionine + Ethanolamine phosphate <=> S-Adenosyl-L-homocysteine + N-Methylethanolamine phosphate (R02037, EC 2.1.1.103). Catalysed by phosphoethanolamine N-methyltransferase: 116264206, 116249237.
  N-Methylethanolamine phosphate => Phosphodimethylethanolamine. S-Adenosyl-L-methionine + N-Methylethanolamine phosphate <=> S-Adenosyl-L-homocysteine + Phosphodimethylethanolamine (R06868, EC 2.1.1.103). Catalysed by phosphoethanolamine N-methyltransferase: 116264206, 116249237.
  Phosphodimethylethanolamine => Choline phosphate. S-Adenosyl-L-methionine + Phosphodimethylethanolamine <=> S-Adenosyl-L-homocysteine + Choline phosphate (R06869, EC 2.1.1.103). Catalysed by phosphoethanolamine N-methyltransferase: 116264206, 116249237.
  Phosphatidylethanolamine => 1-Acyl-sn-glycero-3-phosphoethanolamine. Phosphatidylethanolamine + H2O <=> 1-Acyl-sn-glycero-3-phosphoethanolamine + Fatty acid (R02053, EC 3.1.1.4). Catalysed by secretory phospholipase A2: 116262804, 116258519; TAG lipase / steryl ester hydrolase / phospholipase A2 / LPA acyltransferase: 116248387.
  sn-Glycero-3-phosphoethanolamine => Ethanolamine + sn-Glycerol 3-phosphate. sn-Glycero-3-phosphoethanolamine + H2O <=> Ethanolamine + sn-Glycerol 3-phosphate (R01470, EC 3.1.4.46). Catalysed by glycerophosphoryl diester phosphodiesterase: 116258092, 116258521; glycerophosphodiester phosphodiesterase: 116258115.
  1-Acyl-sn-glycero-3-phosphoethanolamine => Phosphatidylethanolamine. Phosphatidylethanolamine + CoA <=> 1-Acyl-sn-glycero-3-phosphoethanolamine + Acyl-CoA (R04480, EC 2.3.1.23). Catalysed by lysophospholipid acyltransferase: 116260565.
  Phosphatidylethanolamine => 2-Acyl-sn-glycero-3-phosphoethanolamine. Phosphatidylethanolamine + H2O <=> 2-Acyl-sn-glycero-3-phosphoethanolamine + Fatty acid (R02054, EC 3.1.1.32). Catalysed by phospholipase A1: 116260744, 116267531.
  2-Acyl-sn-glycero-3-phosphoethanolamine => sn-Glycero-3-phosphoethanolamine. 2-Acyl-sn-glycero-3-phosphoethanolamine + H2O <=> Fatty acid + sn-Glycero-3-phosphoethanolamine (R03417, EC 3.1.1.5). Catalysed by lysophospholipase II: 116255852, 116245959.
  Phosphatidylethanolamine => Phosphatidylserine. Phosphatidylethanolamine + L-Serine <=> Phosphatidylserine + Ethanolamine (R07376, EC 2.7.8.29). Catalysed by phosphatidylserine synthase 2: 116264166, 116246902.
  CDP-diacylglycerol => Phosphatidylglycerophosphate. CDP-diacylglycerol + sn-Glycerol 3-phosphate <=> CMP + Phosphatidylglycerophosphate (R01801, EC 2.7.8.5). Catalysed by CDP-diacylglycerol---glycerol-3-phosphate 3-phosphatidyltransferase: 116254438, 116248755.
  Phosphatidylglycerophosphate => Phosphatidylglycerol. Phosphatidylglycerophosphate + H2O <=> Phosphatidylglycerol + Orthophosphate (R02029, EC 3.1.3.27). Catalysed by phosphatidylglycerophosphatase: 116247327.
  Phosphatidylglycerol => 1,2-Diacyl-sn-glycerol + 1,2-Diacyl-sn-glycerol. Phosphatidylglycerol + H2O <=> 1,2-Diacyl-sn-glycerol + sn-Glycerol 3-phosphate (R02027, EC 3.1.4.3). Catalysed by phospholipase C: 116253661, 116254466, 116267527, 116257303, 116258108.
  CDP-diacylglycerol + Phosphatidylglycerol => Cardiolipin. Phosphatidylglycerol + CDP-diacylglycerol <=> Cardiolipin + CMP (R02030, EC 2.7.8.41). Catalysed by cardiolipin synthase (CMP-forming): 116259432.
  Monolysocardiolipin => Cardiolipin. Acyl-CoA + Monolysocardiolipin <=> CoA + Cardiolipin (R09037, EC 2.3.1.-). Catalysed by monolysocardiolipin acyltransferase: 116245873, 116246473; lysocardiolipin and lysophospholipid acyltransferase: 116250203, 116253627.
  CDP-diacylglycerol => 1-Phosphatidyl-D-myo-inositol. CDP-diacylglycerol + myo-Inositol <=> CMP + 1-Phosphatidyl-D-myo-inositol (R01802, EC 2.7.8.11). Catalysed by CDP-diacylglycerol--inositol 3-phosphatidyltransferase: 116261084.
  1-Acylglycerophosphoinositol => 1-Phosphatidyl-D-myo-inositol. Acyl-CoA + 1-Acylglycerophosphoinositol <=> CoA + 1-Phosphatidyl-D-myo-inositol (R09034, EC 2.3.1.-). Catalysed by lysocardiolipin and lysophospholipid acyltransferase: 116250203, 116253627; lysophospholipid acyltransferase: 116260565; lysophosphatidic acid acyltransferase / lysophosphatidylinositol acyltransferase: 116253946, 116266567.
  1-Acyl-sn-glycero-3-phosphoserine => Phosphatidylserine. Acyl-CoA + 1-Acyl-sn-glycero-3-phosphoserine <=> CoA + Phosphatidylserine (R09035, EC 2.3.1.-). Catalysed by lysophospholipid acyltransferase: 116260565.
  1-Acyl-sn-glycero-3-phosphoglycerol => Phosphatidylglycerol. Acyl-CoA + 1-Acyl-sn-glycero-3-phosphoglycerol <=> CoA + Phosphatidylglycerol (R09036, EC 2.3.1.-). Catalysed by lysophosphatidylcholine acyltransferase / lyso-PAF acetyltransferase: 116260932, 116251099; lysocardiolipin and lysophospholipid acyltransferase: 116250203, 116253627; lysophospholipid acyltransferase: 116260565.
  L-Serine => Ethanolamine. L-Serine <=> Ethanolamine + CO2 (R12757, EC 4.1.1.-). Catalysed by serine decarboxylase: 116245010, 116246332.

Modules complete in this genome
  Phosphatidylethanolamine (PE) biosynthesis, ethanolamine => PE (M00092)
